Target: Erich1
Organism: Rattus norvegicus (translated from human by orthology)
Evidence: text mining, prediction, high-throughput screens or automatic expansion of pathway diagrams; not curated as such by hand
Identifier: F7FM87

Text-mined or predicted regulation:
Transcription factors without a cited paper, each regulates transcription of Erich1: A0A8I5ZMQ8, E2f4, Esr1, Ets1, Fos, Foxa1, Foxp1, Gata3, Hnf4a, Mitf, Prdm14, Tfap2c, Zfp263 [PAZAR, DoRothEA confidence D]; A6HTZ6, Esr2, Hsf1, Mnt, Nr2f1, Setdb1, Tcf3 [ReMap, DoRothEA confidence D]; Egr1 [ENCODE-proximal, PAZAR, ReMap, DoRothEA confidence B]